Chorismate biosynthesis in Psittacicella melopsittaci

Class: Metabolic intermediate biosynthesis. Proteins placed by automatic annotation (unreviewed entries).

Sub-pathway: chorismate from D-erythrose 4-phosphate and phosphoenolpyruvate
Step 1 of 7: 3-deoxy-7-phosphoheptulonate synthase (EC 2.5.1.54). Genes: CJP74_05145 (A0A3A1Y4M6)
  D-erythrose 4-phosphate + phosphoenolpyruvate + H2O = 7-phospho-2-dehydro-3-deoxy-D-arabino-heptonate + phosphate [RHEA:14717]
Step 2 of 7: 3-dehydroquinate synthase (EC 4.2.3.4). Genes: aroB (CJP74_03770, A0A3A1Y3C3)
  7-phospho-2-dehydro-3-deoxy-D-arabino-heptonate = 3-dehydroquinate + phosphate [RHEA:21968]
Step 3 of 7: 3-dehydroquinate dehydratase (EC 4.2.1.10). Genes: aroQ (CJP74_04220, A0A3A1Y557)
  3-dehydroquinate = 3-dehydroshikimate + H2O [RHEA:21096]
Step 4 of 7: shikimate dehydrogenase (NADP(+)) (EC 1.1.1.25). Genes: CJP74_06010 (A0A3A1Y392)
  shikimate + NADP(+) = 3-dehydroshikimate + NADPH + H(+) [RHEA:17737]
Step 5 of 7: shikimate kinase (EC 2.7.1.71). Genes: aroK (CJP74_06110, A0A3A1Y3B2)
  shikimate + ATP = 3-phosphoshikimate + ADP + H(+) [RHEA:13121]
Step 6 of 7: 3-phosphoshikimate 1-carboxyvinyltransferase (EC 2.5.1.19). Genes: aroA (CJP74_04550, A0A3A1Y504)
  3-phosphoshikimate + phosphoenolpyruvate = 5-O-(1-carboxyvinyl)-3-phosphoshikimate + phosphate [RHEA:21256]
Step 7 of 7: chorismate synthase (EC 4.2.3.5). Genes: aroC (CJP74_06295, A0A3A1Y3C1)
  5-O-(1-carboxyvinyl)-3-phosphoshikimate = chorismate + phosphate [RHEA:21020]
